External stimuli response > pathogen > defense mechanisms
Selaginella moellendorffii, MapMan bin assignment (PLAZA 5.0)

Identifier: 26.9.3
Parent bin: External stimuli response > pathogen
Child terms with annotated genes: External stimuli response > pathogen > defense mechanisms > systemic acquired resistance (SAR) (5)

External stimuli response > pathogen > defense mechanisms > systemic acquired resistance (SAR) (5):
- SMO115G0125
- SMO117G0204
- SMO117G0244
- SMO337G0077
- SMO356G0163
